Inositol phosphate metabolism in Klebsiella pneumoniae ERR2221368
Subsystem of AGORA2 Klebsiella pneumoniae ERR2221368, a genome-scale metabolic model of Klebsiella pneumoniae ERR2221368, version 2.01. It holds 10 reactions and 11 genes.
Reactions are grouped by the subsystem they have in other AGORA2 strains.

reaction | equation | compartment | EC | gene rule | PMID
MI1PP: Myo-Inositol 1-Phosphatase | H2O + 1D-myo-inositol 1-phosphate(2-) => myo-inositol + phosphate | cytoplasm | 3.1.3.25 | ERR2221368.contigs.RAST.CDS.639 or ERR2221368.contigs.RAST.CDS.2039 or ERR2221368.contigs.RAST.CDS.3594 | -
INS2D: inositol 2 dehydrogenase | myo-inositol + NAD+ => 2-Inosose + H+ + NADH | cytoplasm | 1.1.1.18 | ERR2221368.contigs.RAST.CDS.139 or ERR2221368.contigs.RAST.CDS.137 | -
2INSD: 2-Inosose dehydratase | 2-Inosose => D-2,3-Diketo 4-deoxy-epi-inositol + H2O | cytoplasm | 4.2.1.44 | ERR2221368.contigs.RAST.CDS.4861 or ERR2221368.contigs.RAST.CDS.140 or ERR2221368.contigs.RAST.CDS.1080 | -
DKDID: D-2,3-Diketo 4-deoxy-epi-inositol dehydratase | D-2,3-Diketo 4-deoxy-epi-inositol + H2O => 2-deoxy-5-keto-D-gluconic acid + H+ | cytoplasm | 3.7.1 | ERR2221368.contigs.RAST.CDS.1083 | -
5DGCLURI: 5-deoxy-glucuronate isomerase (EC 5.3.1.-) | 5-Deoxy glucuronic acid <=> 2-deoxy-5-keto-D-gluconic acid | cytoplasm | 5.3.1.30 | ERR2221368.contigs.RAST.CDS.1087 | -
D5KGK: 2-Deoxy-5-Keto-D-gluconate kinase | ATP + 2-deoxy-5-keto-D-gluconic acid => ADP + 6-phosphonato-5-dehydro-2-deoxy-D-gluconate(3-) + H+ | cytoplasm | 2.7.1.92 | ERR2221368.contigs.RAST.CDS.1085 and ERR2221368.contigs.RAST.CDS.1087 | -
D5KGPA: 2-Deoxy-5-keto-D-gluconate 6-phosphate aldolase | 6-phosphonato-5-dehydro-2-deoxy-D-gluconate(3-) => Dihydroxyacetone phosphate + 3-oxopropanoate | cytoplasm | 4.1.2.29 | - | -
DKDID2: D-2,3-Dikety 4-deoxy-epi-inisitol dehydratase | D-2,3-Diketo 4-deoxy-epi-inositol + H2O => 5-Deoxy glucuronic acid + H+ | cytoplasm | 3.7.1.22 | ERR2221368.contigs.RAST.CDS.1083 | -
MI3PP: Myo-Inositol 3-Phosphatase | H2O + 1D-myo-inositol 3-phosphate(2-) => myo-inositol + phosphate | cytoplasm | 3.1.3.25 | ERR2221368.contigs.RAST.CDS.3594 or ERR2221368.contigs.RAST.CDS.2039 or ERR2221368.contigs.RAST.CDS.639 | -
MI4PP: Myo-Inositol 4-Phosphatase | H2O + 1D-myo-inositol 4-phosphate(2-) => myo-inositol + phosphate | cytoplasm | 3.1.3.25 | ERR2221368.contigs.RAST.CDS.639 or ERR2221368.contigs.RAST.CDS.2039 or ERR2221368.contigs.RAST.CDS.3594 | -